Organism: Phyllostachys edulis
Source: MapMan bin assignment (PLAZA 5.0)

Genes assigned to this bin (3):
- PH02Gene02260
- PH02Gene10191
- PH02Gene02259

MapMan bin: Phytohormone action > abscisic acid > perception and signalling > receptor activities > plasma membrane-localized receptor (GTG)
Identifier: 11.1.2.1.4
Parent bin: Phytohormone action > abscisic acid > perception and signalling > receptor activities
